Gut microbiome atlas model msp_0984: Pentose phosphate pathway
Organism: unclassified Sutterellaceae (metagenomic species pangenome msp_0984)
10 reactions.
The model file names no subsystems; reactions are grouped by the subsystem or pathway that their identifiers have in BiGG, VMH, KEGG or MetaCyc, so a group may be only a fragment of its pathway.

reaction | equation | compartment | EC | gene rule | PMID
ATP:D-ribose 5-phosphotransferase | ATP + D-Ribose -> ADP + ribose-5-phosphate | cytosol | 2.7.1.15 | - | -
ATP:D-ribose-5-phosphate pyrophosphotransferase | ATP + ribose-5-phosphate -> AMP + PRPP | cytosol | 2.7.6.1 | - | -
D-Ribose-5-phosphate ketol-isomerase | ribose-5-phosphate <-> D-Ribulose5-phosphate | cytosol | 5.3.1.6 | - | -
D-Ribulose-5-phosphate 3-epimerase | D-Ribulose5-phosphate <-> D-Xylulose5-phosphate | cytosol | 5.1.3.1 | - | -
D-Ribose 1,5-phosphomutase | Ribose 1-phosphate <-> ribose-5-phosphate | cytosol | 5.4.2.2, 5.4.2.7 | - | -
D-Glucono-1,5-lactone lactonohydrolase | H2O + Gluconolactone -> H+ + GLCN | cytosol | 3.1.1.17 | - | -
Sedoheptulose-7-phosphate:D-glyceraldehyde-3-phosphate | Glyceraldehyde3-phosphate + Sedoheptulose7-phosphate -> ribose-5-phosphate + D-Xylulose5-phosphate | cytosol | 2.2.1.1 | - | -
D-gluconate:NADP+ oxidoreductase | NADPH + H+ + 2-Dehydro-D-gluconate -> NADP + GLCN | cytosol | 1.1.1.215 | - | -
Deoxyribokinase | ADP + deoxyribose-5-phosphate <-> ATP + Thyminose | cytosol | 2.7.1.15 | - | -
glycerate kinase | ATP + Glycerate -> ADP + 2-Phospho-D-glycerate | cytosol | 2.7.1.31 | - | -